Folate biosynthesis in Frateuria terrea CGMCC 1 7053
Subsystem of EMBL GEMs Frateuria terrea CGMCC 1 7053, a genome-scale metabolic model of Frateuria terrea CGMCC 1 7053. It holds 3 reactions and 1 gene.
The model file names no subsystems; reactions are grouped by the subsystem or pathway that their identifiers have in BiGG, VMH, KEGG or MetaCyc, so a group may be only a fragment of its pathway.

reaction | equation | compartment | EC | gene rule | PMID
Dihydroneopterin aldolase | Dihydroneopterin -> Glycolaldehyde + 2 Amino 4 hydroxy 6 hydroxymethyl 7 8 dihydropteridine | cytosol | - | - | -
Dihydropteroate synthase | 4-Aminobenzoate + 2 Amino 4 hydroxy 6 hydroxymethyl 7 8 dihydropteridine -> Dihydropteroate + H2O | cytosol | - | WP_091335823.1 | -
PABB | Chorismate + Ammonium -> 4-amino-4-deoxychorismate + H2O | cytosol | 2.6.1.85 | - | -